A KEGG organism pathway
Organism: Microbacterium triticisoli (Prokaryotes > Bacteria > Actinomycetota > Microbacterium)
Genes are placed on KEGG's reference pathway by orthology. The organism may not use every step.
Only part of this genome's gene assignments is listed here.

## Reactions
- L-Glutamate => L-Glutamyl 5-phosphate. ATP + L-Glutamate <=> ADP + L-Glutamyl 5-phosphate (R00239, EC 2.7.2.11). Catalysed by glutamate 5-kinase: proB (OED01_09295).

This pathway is Carbapenem biosynthesis - Microbacterium triticisoli.
KEGG pathway mimz00332
Class: Metabolism > Biosynthesis of other secondary metabolites

Carbapenems are broad-spectrum beta-lactam antibiotics, which are often considered as the antibiotics of last resort. A naturally occurring carbapenem, thienamycin, was first discovered in Streptomyces cattleya. This diagram shows how a simple carbapenem, carbapenem-3-carboxylate, is synthesized from malonyl-CoA and pyrroline-5-carboxylate. For structurally complex carbapenems, such as thienamycin, olivanic acid, epi-thienamycin and carbapenems of the OA-6129 group, uncertainty remains about the mechanism and timing for the inversion of the C-5 carbapenam bridgehead, the desaturation of the C-2/C-3 bond and the attachment of the C-2 and C-6 side chains.
